9646 (GEMsforTrophicLevels): Fatty acid biosynthesis (odd-chain)
Organism: Ailuropoda melanoleuca
29 reactions and 1 gene.

1. HMR_2227, EC 2.3.1.85
   [ACP] + propanoyl-CoA → CoA + propanoyl-[ACP]  (cytosol)
   Genes: FASN

2. HMR_2228, EC 2.3.1.85
   H+ + malonyl-[ACP] + propanoyl-[ACP] → [ACP] + 3-oxopentanoyl-[ACP] + CO2  (cytosol)
   Genes: FASN

3. HMR_2229, EC 2.3.1.85
   3-oxopentanoyl-[ACP] + H+ + NADPH → 3-hydroxypentanoyl-[ACP] + NADP+  (cytosol)
   Genes: FASN

4. HMR_2230, EC 2.3.1.85
   3-hydroxypentanoyl-[ACP] → (2E)-pentenoyl-[ACP] + H2O  (cytosol)
   Genes: FASN

5. HMR_2231, EC 2.3.1.85
   (2E)-pentenoyl-[ACP] + H+ + NADPH → NADP+ + pentanoyl-[ACP]  (cytosol)
   Genes: FASN

6. HMR_2232, EC 2.3.1.85
   H+ + malonyl-[ACP] + pentanoyl-[ACP] → [ACP] + 3-oxoheptanoyl-[ACP] + CO2  (cytosol)
   Genes: FASN

7. HMR_2233, EC 2.3.1.85
   3-oxoheptanoyl-[ACP] + H+ + NADPH → 3-hydroxyheptanoyl-[ACP] + NADP+  (cytosol)
   Genes: FASN

8. HMR_2234, EC 2.3.1.85
   3-hydroxyheptanoyl-[ACP] → (2E)-heptenoyl-[ACP] + H2O  (cytosol)
   Genes: FASN

9. HMR_2235, EC 2.3.1.85
   (2E)-heptenoyl-[ACP] + H+ + NADPH → heptanoyl-[ACP] + NADP+  (cytosol)
   Genes: FASN

10. HMR_2236, EC 2.3.1.85
   H+ + heptanoyl-[ACP] + malonyl-[ACP] → [ACP] + 3-oxononanoyl-[ACP] + CO2  (cytosol)
   Genes: FASN

11. HMR_2237, EC 2.3.1.85
   3-oxononanoyl-[ACP] + H+ + NADPH → 3-hydroxynonanoyl-[ACP] + NADP+  (cytosol)
   Genes: FASN

12. HMR_2238, EC 2.3.1.85
   3-hydroxynonanoyl-[ACP] → (2E)-nonenoyl-[ACP] + H2O  (cytosol)
   Genes: FASN

13. HMR_2239, EC 2.3.1.85
   (2E)-nonenoyl-[ACP] + H+ + NADPH → NADP+ + nonanoyl-[ACP]  (cytosol)
   Genes: FASN

14. HMR_2240, EC 2.3.1.85
   H+ + malonyl-[ACP] + nonanoyl-[ACP] → [ACP] + 3-oxoundecanoyl-[ACP] + CO2  (cytosol)
   Genes: FASN

15. HMR_2241, EC 2.3.1.85
   3-oxoundecanoyl-[ACP] + H+ + NADPH → 3-hydroxyundecanoyl-[ACP] + NADP+  (cytosol)
   Genes: FASN

16. HMR_2242, EC 2.3.1.85
   3-hydroxyundecanoyl-[ACP] → (2E)-undecenoyl-[ACP] + H2O  (cytosol)
   Genes: FASN

17. HMR_2243, EC 2.3.1.85
   (2E)-undecenoyl-[ACP] + H+ + NADPH → NADP+ + undecanoyl-[ACP]  (cytosol)
   Genes: FASN

18. HMR_2244, EC 2.3.1.85
   H+ + malonyl-[ACP] + undecanoyl-[ACP] → [ACP] + 3-oxotridecanoyl-[ACP] + CO2  (cytosol)
   Genes: FASN

19. HMR_2245, EC 2.3.1.85
   3-oxotridecanoyl-[ACP] + H+ + NADPH → 3-hydroxytridecanoyl-[ACP] + NADP+  (cytosol)
   Genes: FASN

20. HMR_2246, EC 2.3.1.85
   3-hydroxytridecanoyl-[ACP] → (2E)-tridecenoyl-[ACP] + H2O  (cytosol)
   Genes: FASN

21. HMR_2247, EC 2.3.1.85
   (2E)-tridecenoyl-[ACP] + H+ + NADPH → NADP+ + tridecanoyl-[ACP]  (cytosol)
   Genes: FASN

22. HMR_2249, EC 2.3.1.85
   H+ + malonyl-[ACP] + tridecanoyl-[ACP] → [ACP] + 3-oxopentadecanoyl-[ACP] + CO2  (cytosol)
   Genes: FASN

23. HMR_2250, EC 2.3.1.85
   3-oxopentadecanoyl-[ACP] + H+ + NADPH → 3-hydroxypentadecanoyl-[ACP] + NADP+  (cytosol)
   Genes: FASN

24. HMR_2251, EC 2.3.1.85
   3-hydroxypentadecanoyl-[ACP] → (2E)-pentadecenoyl-[ACP] + H2O  (cytosol)
   Genes: FASN

25. HMR_2252, EC 2.3.1.85
   (2E)-pentadecenoyl-[ACP] + H+ + NADPH → NADP+ + pentadecanoyl-[ACP]  (cytosol)
   Genes: FASN

26. HMR_2254, EC 2.3.1.85
   H+ + malonyl-[ACP] + pentadecanoyl-[ACP] → [ACP] + 3-oxoheptadecanoyl-[ACP] + CO2  (cytosol)
   Genes: FASN

27. HMR_2255, EC 2.3.1.85
   3-oxoheptadecanoyl-[ACP] + H+ + NADPH → 3-hydroxyheptadecanoyl-[ACP] + NADP+  (cytosol)
   Genes: FASN

28. HMR_2256, EC 2.3.1.85
   3-hydroxyheptadecanoyl-[ACP] → (2E)-heptadecenoyl-[ACP] + H2O  (cytosol)
   Genes: FASN

29. HMR_2257, EC 2.3.1.85
   (2E)-heptadecenoyl-[ACP] + H+ + NADPH → heptadecanoyl-[ACP] + NADP+  (cytosol)
   Genes: FASN